A KEGG organism pathway
Organism: Paraburkholderia caffeinilytica (Prokaryotes > Bacteria > Betaproteobacteria > Paraburkholderia)
The steps and any description are KEGG's general ones. This genome's genes are matched to them by orthology.

Reaction sequence 1 (genes listed for only part of it)
(1) Sulfur-carrier protein => Adenylyl-[sulfur-carrier protein]. Reaction R07459. No gene is listed for this step.
(2) Adenylyl-[sulfur-carrier protein] => Thiocarboxy-[sulfur-carrier protein]. Reaction R07461. No gene is listed for this step.
(3) New starting compound: L-Tyrosine => Iminoglycine. Reaction R10246. No gene is listed for this step.
(4) 1-Deoxy-D-xylulose 5-phosphate + Iminoglycine + Thiocarboxy-[sulfur-carrier protein] => 2-[(2R,5Z)-2-Carboxy-4-methylthiazol-5(2H)-ylidene]ethyl phosphate. 1-Deoxy-D-xylulose 5-phosphate + Iminoglycine + Thiocarboxy-[sulfur-carrier protein] <=> 2-[(2R,5Z)-2-Carboxy-4-methylthiazol-5(2H)-ylidene]ethyl phosphate + Sulfur-carrier protein + 2 H2O (R10247, EC 2.8.1.10). Catalysed by thiazole synthase: DSC91_004992.
(5) 2-[(2R,5Z)-2-Carboxy-4-methylthiazol-5(2H)-ylidene]ethyl phosphate => 2-(2-Carboxy-4-methylthiazol-5-yl)ethyl phosphate. Reaction R09977. No gene is listed for this step.
(6) New starting compound: Aminoimidazole ribotide => 4-Amino-2-methyl-5-(phosphooxymethyl)pyrimidine. Aminoimidazole ribotide + S-Adenosyl-L-methionine <=> 4-Amino-2-methyl-5-(phosphooxymethyl)pyrimidine + 5'-Deoxyadenosine + L-Methionine + Formate + CO (R03472, EC 4.1.99.17). Catalysed by phosphomethylpyrimidine synthase: DSC91_004044.
(7) 4-Amino-2-methyl-5-(phosphooxymethyl)pyrimidine => 4-Amino-5-hydroxymethyl-2-methylpyrimidine diphosphate. ATP + 4-Amino-2-methyl-5-(phosphooxymethyl)pyrimidine <=> ADP + 4-Amino-5-hydroxymethyl-2-methylpyrimidine diphosphate (R04509, EC 2.7.4.7). Catalysed by hydroxymethylpyrimidine/phosphomethylpyrimidine kinase: DSC91_003805, DSC91_006028.
(8) 4-Amino-5-hydroxymethyl-2-methylpyrimidine diphosphate + 2-(2-Carboxy-4-methylthiazol-5-yl)ethyl phosphate => Thiamin monophosphate. 4-Amino-5-hydroxymethyl-2-methylpyrimidine diphosphate + 2-(2-Carboxy-4-methylthiazol-5-yl)ethyl phosphate <=> Thiamin monophosphate + Diphosphate + CO2 (R10712, EC 2.5.1.3). Catalysed by thiamine-phosphate pyrophosphorylase: DSC91_004991.
(9) Thiamin monophosphate => Thiamin diphosphate. ATP + Thiamin monophosphate <=> ADP + Thiamin diphosphate (R00617, EC 2.7.4.16). Catalysed by thiamine-monophosphate kinase: DSC91_004816.

Reaction sequence 2 (genes listed for only part of it)
(1) 5-(2-Hydroxyethyl)-4-methylthiazole => 4-Methyl-5-(2-phosphooxyethyl)thiazole. Reaction R04448. No gene is listed for this step.
(2) New starting compound: 4-Amino-5-hydroxymethyl-2-methylpyrimidine => 4-Amino-2-methyl-5-(phosphooxymethyl)pyrimidine. ATP + 4-Amino-5-hydroxymethyl-2-methylpyrimidine <=> ADP + 4-Amino-2-methyl-5-(phosphooxymethyl)pyrimidine (R03471, EC 2.7.1.49). Catalysed by hydroxymethylpyrimidine/phosphomethylpyrimidine kinase: DSC91_003805, DSC91_006028.
(3) 4-Amino-2-methyl-5-(phosphooxymethyl)pyrimidine => 4-Amino-5-hydroxymethyl-2-methylpyrimidine diphosphate. Reaction R04509 (DSC91_003805, DSC91_006028), as in step 7 of reaction sequence 1.
(4) 4-Amino-5-hydroxymethyl-2-methylpyrimidine diphosphate + 4-Methyl-5-(2-phosphooxyethyl)thiazole => Thiamin monophosphate. 4-Amino-5-hydroxymethyl-2-methylpyrimidine diphosphate + 4-Methyl-5-(2-phosphooxyethyl)thiazole <=> Diphosphate + Thiamin monophosphate (R03223, EC 2.5.1.3). Catalysed by thiamine-phosphate pyrophosphorylase: DSC91_004991.

Further reactions
  Thiamin monophosphate => Thiamine. Thiamin monophosphate + H2O <=> Thiamine + Orthophosphate (R02135, EC 3.1.3.100). Catalysed by ribosome biogenesis GTPase / thiamine phosphate phosphatase: DSC91_004364.
  Thiamin diphosphate => Thiamin monophosphate. Thiamin diphosphate + H2O <=> Thiamin monophosphate + Orthophosphate (R00615, EC 3.6.1.-). Catalysed by ribosome biogenesis GTPase / thiamine phosphate phosphatase: DSC91_004364.
  Thiamin diphosphate => Thiamin triphosphate. Thiamin diphosphate + ADP <=> Thiamin triphosphate + AMP (R11319, EC 2.7.4.3). Catalysed by adenylate kinase: DSC91_004609.
  D-Glyceraldehyde 3-phosphate + Pyruvate => 1-Deoxy-D-xylulose 5-phosphate. Pyruvate + D-Glyceraldehyde 3-phosphate <=> 1-Deoxy-D-xylulose 5-phosphate + CO2 (R05636, EC 2.2.1.7). Catalysed by 1-deoxy-D-xylulose-5-phosphate synthase: DSC91_002811.
  [Enzyme]-cysteine + L-Cysteine => [Enzyme]-S-sulfanylcysteine. [Enzyme]-cysteine + L-Cysteine <=> [Enzyme]-S-sulfanylcysteine + L-Alanine (R07460, EC 2.8.1.7). Catalysed by cysteine desulfurase: DSC91_003935.

Name of this pathway: Thiamine metabolism - Paraburkholderia caffeinilytica
KEGG pathway pcaf00730
Class: Metabolism > Metabolism of cofactors and vitamins
